EMBL GEMs Hyphomicrobium zavarzinii ATCC 27496 ZV 622: Carbohydrates and related molecules
Organism: Hyphomicrobium zavarzinii ATCC 27496 ZV 622
8 reactions and 3 genes.
The model file names no subsystems; reactions are grouped by the subsystem or pathway that their identifiers have in BiGG, VMH, KEGG or MetaCyc, so a group may be only a fragment of its pathway.

1. Aldehyde dehydrogenase  propanal  NAD (ALDD3)
   H2O + NAD+ + Propanal → 2 H+ + NADH + Propionate (n-C3:0)  (cytosol)
   Genes: WP_020087008.1

2. Aldehyde dehydrogenase  aminoacetaldehyde  NAD (ALDD31_1)
   H2O + NAD+ + Aminoacetaldehyde → Glycine + H+ + NADH  (cytosol)
   Genes: WP_020087008.1

3. Aldehyde dehydrogenase  hexanal  NAD (ALDD6), EC 1.2.1.3, 1.2.1.36, 1.2.1.48
   H2O + NAD+ + Hexanal → 2 H+ + Hexanoate (n-C6:0) + NADH  (cytosol)
   Genes: WP_020087008.1

4. FORAMD, EC 3.5.1.49
   H2O + Formamide → Formate + Ammonium  (cytosol)
   Genes: WP_020087735.1

5. Glyoxalate carboligase (GLXCBL), EC 4.1.1.47
   2 Glyoxylate + H+ → CO2 + 2 Hydroxy 3 oxopropanoate  (cytosol)

6. 2 hydroxy 3 oxopropionate reductase  NAD (HOXPRx), EC 1.1.1, 1.1.1.60
   (R)-Glycerate + NAD+ ⇌ H+ + NADH + 2 Hydroxy 3 oxopropanoate  (cytosol)
   Genes: WP_020087789.1

7. Inositol catabolic reactions  lumped (INSCR)
   ATP + 2-Inosose → ADP + Dihydroxyacetone phosphate + 2 H+ + Malonate semialdehyde  (cytosol)

8. Methyl cis aconitase (MCA)
   2-Methylcitrate ⇌ Methylisocitrate  (cytosol)

Genes: WP_020087008.1, WP_020087735.1, WP_020087789.1